Molybdopterin biosynthesis in Scrofimicrobium canadense

Class: Cofactor biosynthesis. Proteins placed by automatic annotation (unreviewed entries).

Member: molybdopterin molybdotransferase (EC 2.10.1.1). Genes: FYJ24_10635 (A0A6N7W740), FYJ24_10370 (A0A6N7W7C3)
  adenylyl-molybdopterin + molybdate = Mo-molybdopterin + AMP + H(+) [RHEA:35047]
Member: GTP 3',8-cyclase (EC 4.1.99.22). Genes: moaA (FYJ24_10185, A0A6N7W6W1)
  GTP + AH2 + S-adenosyl-L-methionine = (8S)-3',8-cyclo-7,8-dihydroguanosine 5'-triphosphate + 5'-deoxyadenosine + L-methionine + A + H(+) [RHEA:49576]
Member: cyclic pyranopterin monophosphate synthase (EC 4.6.1.17). Genes: moaC (FYJ24_10630, A0A6N7VW29)
  (8S)-3',8-cyclo-7,8-dihydroguanosine 5'-triphosphate = cyclic pyranopterin phosphate + diphosphate [RHEA:49580]
